Phosphatidylglycerol biosynthesis in Shewanella maritima

Class: Phospholipid metabolism. Proteins placed by automatic annotation (unreviewed entries).

Sub-pathway: phosphatidylglycerol from CDP-diacylglycerol
Step 2 of 2: phosphatidylglycerophosphatase (EC 3.1.3.27). Genes: EXU30_05230 (A0A411PFB4)
  a 1,2-diacyl-sn-glycero-3-phospho-(1'-sn-glycero-3'-phosphate) + H2O = a 1,2-diacyl-sn-glycero-3-phospho-(1'-sn-glycerol) + phosphate [RHEA:33751]
